One subsystem of AGORA2 Cloacibacillus evryensis DSM 19522, a genome-scale metabolic model of Cloacibacillus evryensis DSM 19522, version 2.01: 35 reactions and 23 genes.

1. R07384
   CMP + 2 H+ + Plasmenylethanolamine ⇌ 1-Alkenyl-2-acylglycerol + CDP-ethanolamine(1-)  (cytosol)
   Genes: g.216301.CDS.1287

2. Ethanolamine ammonia-lyase, EC 4.3.1.7
   Ethanolamine → Acetaldehyde + Ammonium  (cytosol)
   Genes: g.216301.CDS.263 or g.216301.CDS.285 or g.216301.CDS.1711

3. Ethanolamine phosphorylase, EC 4.99.1.-
   Ethanolamine + phosphate → (2-Aminoethyl)phosphonate + Hydrogen peroxide  (cytosol)
   Genes: g.216301.CDS.288

4. glucosamine-1-phosphate N-acetyltransferase, EC 2.3.1.157
   Acetyl-CoA + D-Glucosamine 1-phosphate → N-Acetyl-D-glucosamine 1-phosphate + CoA + H+  (cytosol)
   Genes: g.216301.CDS.1249 and g.216301.CDS.1249

5. glutamine synthetase (uaaAgld), EC 6.3.1.2
   ATP + Ammonium + Undecaprenyl-diphospho-N-acetylmuramoyl-(N-acetylglucosamine)-L-alanyl-D-glutamyl-L-lysyl-D-alanyl-D-alanine → ADP + H+ + phosphate + Undecaprenyl-diphospho-N-acetylmuramoyl-(N-acetylglucosamine)-L-alanyl-D-glutaminyl-L-lysyl-D-alanyl-D-alanine  (cytosol)
   Genes: g.216301.CDS.694 or g.216301.CDS.2939

6. Hexadecanoyl(palmitoyl)-glycerol-3-phosphate O-acyltransferase
   Glycerol 3-phosphate + fa6coa,Iso-C16:0 CoA Isohexadecanoyl-CoA ⇌ 1-hexadecanoyl-sn-glycerol 3-phosphate + CoA  (cytosol)
   Genes: g.216301.CDS.1933 and g.216301.CDS.2661

7. phosphoglucosamine mutase, EC 5.4.2.10
   D-Glucosamine 1-phosphate ⇌ D-Glucosamine 6-phosphate  (cytosol)
   Genes: g.216301.CDS.1059

8. Stearoyl-glycerol-3-phosphate O-acyltransferase
   Glycerol 3-phosphate + Stearoyl-CoA (n-C18:0CoA) → 1-octadecanoyl-sn-glycerol 3-phosphate + CoA  (cytosol)
   Genes: g.216301.CDS.2661 and g.216301.CDS.1933

9. Tetradecanoyl-CoA(myristoyl)-glycerol-3-phosphate O-acyltransferase
   Glycerol 3-phosphate + Tetradecanoyl-CoA (n-C14:0CoA) ⇌ 1-tetradecanoyl-sn-glycerol 3-phosphate + CoA  (cytosol)
   Genes: g.216301.CDS.1933 and g.216301.CDS.2661

10. DTDP-4-Dehydrorhamnose 3, 5-Epimerase, EC 5.1.3.13
   dTDP-4-dehydro-6-deoxy-alpha-D-glucose(2-) → dTDP-4-dehydro-6-deoxy-L-mannose(2-)  (cytosol)

11. myristoyl-lipoteichoic acid synthesis (n=24), linked, N-acetylglucosamine substituted, EC 2.7.8.-
   Myristoyllipoteichoic acid (n=24), linked, unsubstituted + 24 UDP-N-acetyl-alpha-D-glucosamine(2-) ⇌ 24 H+ + Myristoyllipoteichoic acid (n=24), linked, N-acetyl-D-glucosamine + 24 UDP  (cytosol)
   Genes: g.216301.CDS.1759

12. palmitoyl-lipoteichoic acid synthesis (n=24), linked, N-acetylglucosamine substituted, EC 2.7.8.-
   Palmitoyllipoteichoic acid (n=24), linked, unsubstituted + 24 UDP-N-acetyl-alpha-D-glucosamine(2-) ⇌ 24 H+ + Palmitoyllipoteichoic acid (n=24), linked, N-acetyl-D-glucosamine + 24 UDP  (cytosol)
   Genes: g.216301.CDS.1759

13. stearoyl-lipoteichoic acid synthesis (n=24), linked, N-acetylglucosamine substituted, EC 2.7.8.-
   Stearoyllipoteichoic acid (n=24), linked, unsubstituted + 24 UDP-N-acetyl-alpha-D-glucosamine(2-) ⇌ 24 H+ + Stearoyllipoteichoic acid (n=24), linked, N-acetyl-D-glucosamine + 24 UDP  (cytosol)
   Genes: g.216301.CDS.1759

14. anteisopentadecanoyl-lipoteichoic acid synthesis (n=24), linked, N-acetylglucosamine substituted, EC 2.7.8.-
   Anteisopentadecanoyllipoteichoic acid (n=24), linked, unsubstituted + 24 UDP-N-acetyl-alpha-D-glucosamine(2-) ⇌ Anteisopentadecanoyllipoteichoic acid (n=24), linked, N-acetyl-D-glucosamine + 24 H+ + 24 UDP  (cytosol)
   Genes: g.216301.CDS.1759

15. anteisoheptadecanoyl-lipoteichoic acid synthesis (n=24), linked, N-acetylglucosamine substituted, EC 2.7.8.-
   Anteisoheptadecanoyllipoteichoic acid (n=24), linked, unsubstituted + 24 UDP-N-acetyl-alpha-D-glucosamine(2-) ⇌ Anteisoheptadecanoyllipoteichoic acid (n=24), linked, N-acetyl-D-glucosamine + 24 H+ + 24 UDP  (cytosol)
   Genes: g.216301.CDS.1759

16. isotetradecanoyl-lipoteichoic acid synthesis (n=24), linked, N-acetylglucosamine substituted, EC 2.7.8.-
   Isotetradecanoyllipoteichoic acid (n=24), linked, unsubstituted + 24 UDP-N-acetyl-alpha-D-glucosamine(2-) ⇌ 24 H+ + Isotetradecanoyllipoteichoic acid (n=24), linked, N-acetyl-D-glucosamine + 24 UDP  (cytosol)
   Genes: g.216301.CDS.1759

17. isopentadecanoyl-lipoteichoic acid synthesis (n=24), linked, N-acetylglucosamine substituted, EC 2.7.8.-
   Isopentadecanoyllipoteichoic acid (n=24), linked, unsubstituted + 24 UDP-N-acetyl-alpha-D-glucosamine(2-) ⇌ 24 H+ + Isopentadecanoyllipoteichoic acid (n=24), linked, N-acetyl-D-glucosamine + 24 UDP  (cytosol)
   Genes: g.216301.CDS.1759

18. isohexadecanoyl-lipoteichoic acid synthesis (n=24), linked, N-acetylglucosamine substituted, EC 2.7.8.-
   Isohexadecanoyllipoteichoic acid (n=24), linked, unsubstituted + 24 UDP-N-acetyl-alpha-D-glucosamine(2-) ⇌ 24 H+ + Isohexadecanoyllipoteichoic acid (n=24), linked, N-acetyl-D-glucosamine + 24 UDP  (cytosol)
   Genes: g.216301.CDS.1759

19. isoheptadecanoyl-lipoteichoic acid synthesis (n=24), linked, N-acetylglucosamine substituted, EC 2.7.8.-
   Isoheptadecanoyllipoteichoic acid (n=24), linked, unsubstituted + 24 UDP-N-acetyl-alpha-D-glucosamine(2-) ⇌ 24 H+ + Isoheptadecanoyllipoteichoic acid (n=24), linked, N-acetyl-D-glucosamine + 24 UDP  (cytosol)
   Genes: g.216301.CDS.1759

20. UDP-N-acetylenolpyruvoylglucosamine reductase, EC 1.1.1.158
   H+ + NADPH + UDP-N-acetyl-3-O-(1-carboxyvinyl)-D-glucosamine → NADP+ + UDP-N-acetylmuramate  (cytosol)
   Genes: g.216301.CDS.1641

21. UDP-N-acetylmuramoyl-L-alanine synthetase, EC 6.3.2.8
   L-alanine + ATP + UDP-N-acetylmuramate → ADP + H+ + phosphate + UDP-N-acetylmuramoyl-L-alanine  (cytosol)
   Genes: g.216301.CDS.1110

22. UDP-N-acetylmuramoyl-L-alanyl-D-glutamate synthetase, EC 6.3.2.9
   ATP + D-Glutamate + UDP-N-acetylmuramoyl-L-alanine → ADP + H+ + phosphate + UDP-N-acetylmuramoyl-L-alanyl-D-glutamate  (cytosol)
   Genes: g.216301.CDS.1433

23. UDP-N-acetylmuramoyl-L-alanyl-D-glutamyl-meso-2,6-diaminopimelate synthetase, EC 6.3.2.13
   meso-2,6-Diaminoheptanedioate + ATP + UDP-N-acetylmuramoyl-L-alanyl-D-glutamate → ADP + H+ + phosphate + UDP-N-acetylmuramoyl-L-alanyl-D-gamma-glutamyl-meso-2,6-diaminopimelate  (cytosol)
   Genes: g.216301.CDS.1496 or g.216301.CDS.1818

24. UDP-N-acetylmuramoyl-L-alanyl-D-glutamyl-meso-2,6-diaminopimeloyl-D-alanyl-D-alanine synthetase, EC 6.3.2.15
   D-Alanyl-D-alanine + ATP + UDP-N-acetylmuramoyl-L-alanyl-D-gamma-glutamyl-meso-2,6-diaminopimelate → ADP + H+ + phosphate + UDP-N-acetylmuramoyl-L-alanyl-D-glutamyl-meso-2,6-diaminopimeloyl-D-alanyl-D-alanine  (cytosol)
   Genes: g.216301.CDS.1566

25. phospho-N-acetylmuramoyl-pentapeptide-transferase (meso-2,6-diaminopimelate), EC 2.7.8.13
   Undecaprenyl phosphate + UDP-N-acetylmuramoyl-L-alanyl-D-glutamyl-meso-2,6-diaminopimeloyl-D-alanyl-D-alanine → Undecaprenyl-diphospho-N-acetylmuramoyl-L-alanyl-D-glutamyl-meso-2,6-diaminopimeloyl-D-alanyl-D-alanine + UMP  (cytosol)
   Genes: g.216301.CDS.1287

26. UDP-N-acetylglucosamine-N-acetylmuramyl-(pentapeptide)pyrophosphoryl-undecaprenol N-acetylglucosamine transferase, EC 2.4.1.227
   UDP-N-acetyl-alpha-D-glucosamine(2-) + Undecaprenyl-diphospho-N-acetylmuramoyl-L-alanyl-D-glutamyl-meso-2,6-diaminopimeloyl-D-alanyl-D-alanine → H+ + Undecaprenyl-diphospho-N-acetylmuramoyl-(N-acetylglucosamine)-L-ala-D-glu-meso-2,6-diaminopimeloyl-D-ala-D-ala + UDP  (cytosol)
   Genes: g.216301.CDS.1148

27. glutamine synthetase (uaagmda), EC 6.3.1.2
   ATP + Ammonium + Undecaprenyl-diphospho-N-acetylmuramoyl-(N-acetylglucosamine)-L-ala-D-glu-meso-2,6-diaminopimeloyl-D-ala-D-ala → ADP + H+ + phosphate + Undecaprenyl-diphospho-N-acetylmuramoyl-(N-acetylglucosamine)-L-alanyl-D-glutaminyl-meso-2,6-diaminopimeloyl-D-alanyl-D-alanine  (cytosol)
   Genes: g.216301.CDS.694 or g.216301.CDS.2939

28. Peptidoglycan subunit synthesis
   Peptidoglycan polymer (n-1 subunits) + H+ + Undecaprenyl-diphospho-N-acetylmuramoyl-(N-acetylglucosamine)-L-ala-D-glu-meso-2,6-diaminopimeloyl-D-ala-D-ala → Peptidoglycan polymer (n subunits) + CO2 + Undecaprenyl diphosphate  (cytosol)
   Genes: g.216301.CDS.1126 or g.216301.CDS.3106

29. undecaprenyl-diphosphatase, EC 3.6.1.27
   H2O + Undecaprenyl diphosphate → H+ + phosphate + Undecaprenyl phosphate  (cytosol)
   Genes: g.216301.CDS.1882

30. UDP-N-acetylglucosamine:undecaprenylphosphate N-acetylglucosamine -1-phosphate transferase, EC 2.7.8.33
   UDP-N-acetyl-alpha-D-glucosamine(2-) + Undecaprenyl phosphate → UMP + Undecaprenyl diphospho N-acetyl-glucosamine  (cytosol)
   Genes: g.216301.CDS.1759

31. phospho-N-acetylmuramoyl-pentapeptide-transferase (gamma-glutamate), EC 2.7.8.13
   UDP-N-acetylmuramoyl-L-alanyl-gamma-D-glutamyl-L-lysyl-D-alanyl-D-alanine + Undecaprenyl phosphate → Undecaprenyl-diphospho-N-acetylmuramoyl-L-alanyl-gamma-D-glutamyl-L-lysyl-D-alanyl-D-alanine + UMP  (cytosol)
   Genes: g.216301.CDS.1287

32. UDP-N-acetylglucosamine-N-acetylmuramyl-(pentapeptide)pyrophosphoryl-undecaprenol N-acetylglucosamine transferase, EC 2.4.1.227
   Undecaprenyl-diphospho-N-acetylmuramoyl-L-alanyl-gamma-D-glutamyl-L-lysyl-D-alanyl-D-alanine + UDP-N-acetyl-alpha-D-glucosamine(2-) → H+ + Undecaprenyl-diphospho-N-acetylmuramoyl-(N-acetylglucosamine)-L-alanyl-gamma-D-glutamyl-L-lysyl-D-alanyl-D-alanine + UDP  (cytosol)
   Genes: g.216301.CDS.1148

33. glutamine synthetase (uaaGgla), EC 6.3.1.2
   ATP + Ammonium + Undecaprenyl-diphospho-N-acetylmuramoyl-(N-acetylglucosamine)-L-alanyl-gamma-D-glutamyl-L-lysyl-D-alanyl-D-alanine → ADP + H+ + phosphate + Undecaprenyl-diphospho-N-acetylmuramoyl-(N-acetylglucosamine)-L-alanyl-D-isoglutaminyl-L-lysyl-D-alanyl-D-alanine  (cytosol)
   Genes: g.216301.CDS.694 or g.216301.CDS.2939

34. Undecaprenyl diphosphate synthase, EC 2.5.1.31
   Farnesyl diphosphate + 8 Isopentenyl diphosphate → 8 Diphosphate + Undecaprenyl diphosphate  (cytosol)

35. URFGTT, EC 2.1.1.-
   2-Octaprenyl-6-methoxy-1,4-benzoquinone + S-Adenosyl-L-methionine → 2-Octaprenyl-3-methyl-6-methoxy-1,4-benzoquinone + S-Adenosyl-L-homocysteine + H+  (cytosol)
   Genes: g.216301.CDS.444

Genes: g.216301.CDS.1759, g.216301.CDS.1287, g.216301.CDS.263, g.216301.CDS.285, g.216301.CDS.1711, g.216301.CDS.288, g.216301.CDS.1249, g.216301.CDS.694, g.216301.CDS.2939, g.216301.CDS.1933, g.216301.CDS.2661, g.216301.CDS.1126, g.216301.CDS.3106, g.216301.CDS.1059, g.216301.CDS.1496, g.216301.CDS.1818, g.216301.CDS.1148, g.216301.CDS.1433, g.216301.CDS.1110, g.216301.CDS.1641, g.216301.CDS.1882, g.216301.CDS.1566, g.216301.CDS.444

Subsystem: Cell wall biosynthesis